Organism: Vibrio palustris. Proteins placed by automatic annotation (unreviewed entries).

Sub-pathway: XMP from xanthine
Step 1 of 1: xanthine phosphoribosyltransferase (EC 2.4.2.22); hypoxanthine phosphoribosyltransferase (EC 2.4.2.8). Genes: gpt (VPAL9027_00136, A0A1R4AZX8)
  XMP + diphosphate = xanthine + 5-phospho-alpha-D-ribose 1-diphosphate [RHEA:10800]
  GMP + diphosphate = guanine + 5-phospho-alpha-D-ribose 1-diphosphate [RHEA:25424]
  IMP + diphosphate = hypoxanthine + 5-phospho-alpha-D-ribose 1-diphosphate [RHEA:17973]

Pathway: XMP biosynthesis via salvage pathway (purine metabolism) in Vibrio palustris.
